One subsystem of EMBL GEMs Tumebacillus flagellatus GST4, a genome-scale metabolic model of Tumebacillus flagellatus GST4: 3 reactions and 5 genes.
The model file names no subsystems; reactions are grouped by the subsystem or pathway that their identifiers have in BiGG, VMH, KEGG or MetaCyc, so a group may be only a fragment of its pathway.

1. Alcohol dehydrogenase  glycerol  NADP, EC 1.1.1.72
   D-Glyceraldehyde + H+ + NADPH → Glycerol + NADP+  (cytosol)
   Genes: WP_038085758.1 or WP_052036185.1

2. Dihydroxyacetone kinase, EC 2.7.1.29
   ATP + Dihydroxyacetone → ADP + Dihydroxyacetone phosphate + H+  (cytosol)
   Genes: WP_052036423.1

3. D-Glyceraldehyde dehydrogenase, EC 1.2.1.3
   D-Glyceraldehyde + H2O + NAD+ → (R)-Glycerate + 2 H+ + NADH  (cytosol)
   Genes: WP_038087262.1 or WP_081857185.1

Subsystem: Glycerolipid metabolism